Urate degradation in Paenibacillus riograndensis

Class: Purine metabolism. Proteins placed by automatic annotation (unreviewed entries).

Sub-pathway: (S)-allantoin from urate
Step 3 of 3: 2-oxo-4-hydroxy-4-carboxy-5-ureidoimidazoline decarboxylase (EC 4.1.1.97). Genes: AMQ84_30080 (A0A132TGA7)
  5-hydroxy-2-oxo-4-ureido-2,5-dihydro-1H-imidazole-5-carboxylate + H(+) = (S)-allantoin + CO2 [RHEA:26301]
